Purine salvage in Peteryoungia desertarenae ADMK78

Genome GCF_005860795.2 (Alphaproteobacteria); 2 of 5 orthologous groups present.

- Apt, Adenine/guanine phosphoribosyltransferases (COG0503; EC 2.4.2.7): FE840_RS12260 (WP_138288990.1, 165 aa), FE840_RS16270 (WP_138286595.1, 180 aa)
  AMP + diphosphate = 5-phospho-alpha-D-ribose 1-diphosphate + adenine
- HptA, Hypoxanthine-guanine phosphoribosyltransferase (COG0634; EC 2.4.2.8): FE840_RS02900 (WP_138287328.1, 180 aa)
  IMP + diphosphate = hypoxanthine + 5-phospho-alpha-D-ribose 1-diphosphate
Not found in this genome: DeoD (COG0813), XapA (COG0005), Hpt1 (COG2236)
